One subsystem of EMBL GEMs Wohlfahrtiimonas larvae kbl006, a genome-scale metabolic model of Wohlfahrtiimonas larvae kbl006: 38 reactions and 22 genes.
The model file names no subsystems; reactions are grouped by the subsystem or pathway that their identifiers have in BiGG, VMH, KEGG or MetaCyc, so a group may be only a fragment of its pathway.

1. Acetaldehyde reversible transport
   Acetaldehyde [extracellular space] <=> Acetaldehyde [cytosol]
   Genes: none (spontaneous)

2. Adenine transport in via proton symport
   Adenine [extracellular space] + H+ [extracellular space] => Adenine [cytosol] + H+ [cytosol]
   Genes: WP_077925640.1

3. 2 oxoglutarate reversible transport via symport
   2-Oxoglutarate [extracellular space] + H+ [extracellular space] <=> 2-Oxoglutarate [cytosol] + H+ [cytosol]
   Genes: WP_077926356.1

4. L alanine reversible transport via proton symport
   L-Alanine [extracellular space] + H+ [extracellular space] <=> L-Alanine [cytosol] + H+ [cytosol]
   Genes: WP_077924700.1 or WP_077926045.1

5. Aspartate transport via proton symport (2 H)
   L-Aspartate [extracellular space] + 2 H+ [extracellular space] => L-Aspartate [cytosol] + 2 H+ [cytosol]
   Genes: WP_077925159.1

6. Benzoate transport (diffusion)
   Benzoate [extracellular space] <=> Benzoate [cytosol]
   Genes: none (spontaneous)

7. Lysine/Cadaverine antiporter
   1,5-Diaminopentane [cytosol] + H+ [extracellular space] + L-Lysine [extracellular space] => H+ [cytosol] + L-Lysine [cytosol] + 1,5-Diaminopentane [extracellular space]

8. Choline transport via proton symport
   Choline [extracellular space] + H+ [extracellular space] <=> Choline [cytosol] + H+ [cytosol]
   Genes: WP_077924786.1

9. CO2 transporter via diffusion
   CO2 [extracellular space] <=> CO2 [cytosol]
   Genes: none (spontaneous)

10. M-diaminopimelic acid ABC transport
   ATP [cytosol] + H2O [cytosol] + Meso-2,6-Diaminoheptanedioate [extracellular space] => Meso-2,6-Diaminoheptanedioate [cytosol] + ADP [cytosol] + H+ [cytosol] + Phosphate [cytosol]

11. Formate transport via diffusion
   Formate [extracellular space] <=> Formate [cytosol]
   Genes: WP_077926564.1

12. Fumarate transport via proton symport (2 H)
   Fumarate [extracellular space] + 2 H+ [extracellular space] => Fumarate [cytosol] + 2 H+ [cytosol]
   Genes: WP_077925159.1

13. Fumarate transport via proton symport (3 H)
   Fumarate [extracellular space] + 3 H+ [extracellular space] => Fumarate [cytosol] + 3 H+ [cytosol]
   Genes: WP_077924958.1

14. Glyceraldehyde facilitated diffusion
   D-Glyceraldehyde [extracellular space] <=> D-Glyceraldehyde [cytosol]
   Genes: WP_077926673.1

15. Glycerol transport via channel
   Glycerol [cytosol] <=> Glycerol [extracellular space]
   Genes: WP_077926673.1

16. Glycine reversible transport via proton symport
   Glycine [extracellular space] + H+ [extracellular space] <=> Glycine [cytosol] + H+ [cytosol]
   Genes: WP_077926045.1

17. Guanine reversible transport via proton symport
   Guanine [extracellular space] + H+ [extracellular space] => Guanine [cytosol] + H+ [cytosol]
   Genes: WP_077925640.1

18. H2O transport via diffusion
   H2O [extracellular space] <=> H2O [cytosol]
   Genes: none (spontaneous)

19. H2St
   Hydrogen sulfide [extracellular space] <=> Hydrogen sulfide [cytosol]
   Genes: none (spontaneous)

20. Indole transport via proton symport, reversible
   H+ [extracellular space] + Indole [extracellular space] <=> H+ [cytosol] + Indole [cytosol]
   Genes: WP_077925112.1

21. Potassium reversible transport  via proton symport
   H+ [extracellular space] + Potassium [extracellular space] => H+ [cytosol] + Potassium [cytosol]
   Genes: WP_077926790.1

22. Malate transport via proton symport (2 H)
   2 H+ [extracellular space] + L-Malate [extracellular space] => 2 H+ [cytosol] + L-Malate [cytosol]
   Genes: WP_077925159.1

23. Sodium proton antiporter  HNA is 11
   Sodium [cytosol] + H+ [extracellular space] => H+ [cytosol] + Sodium [extracellular space]
   Genes: WP_077924588.1 or WP_077924982.1 or WP_077925114.1

24. Ammonia reversible transport
   Ammonium [extracellular space] <=> Ammonium [cytosol]
   Genes: none (spontaneous)

25. NO transport (diffusion)
   Nitric oxide [extracellular space] <=> Nitric oxide [cytosol]

26. O2 transport  diffusion
   O2 [extracellular space] <=> O2 [cytosol]
   Genes: none (spontaneous)

27. Phosphate reversible transport via symport
   H+ [extracellular space] + Phosphate [extracellular space] <=> H+ [cytosol] + Phosphate [cytosol]
   Genes: WP_077926197.1

28. L proline reversible transport via proton symport
   H+ [extracellular space] + L-Proline [extracellular space] <=> H+ [cytosol] + L-Proline [cytosol]
   Genes: WP_077926400.1

29. Na+/Proline-L symporter
   Sodium [extracellular space] + L-Proline [extracellular space] => Sodium [cytosol] + L-Proline [cytosol]
   Genes: WP_077926350.1

30. Putrescine/ornithine antiporter
   Ornithine [cytosol] + Putrescine [extracellular space] <=> Putrescine [cytosol] + Ornithine [extracellular space]
   Genes: WP_077926384.1

31. L-serine via sodium symport
   Sodium [extracellular space] + L-Serine [extracellular space] => Sodium [cytosol] + L-Serine [cytosol]
   Genes: WP_077926073.1

32. SO4t4 2
   2 Sodium [extracellular space] + Sulfate [extracellular space] => 2 Sodium [cytosol] + Sulfate [cytosol]
   Genes: WP_077925048.1

33. Spermidine transport out via proton antiport
   Spermidine [cytosol] + H+ [extracellular space] => H+ [cytosol] + Spermidine [extracellular space]
   Genes: WP_077924869.1

34. Succinate transport via proton symport (2 H)
   2 H+ [extracellular space] + Succinate [extracellular space] => 2 H+ [cytosol] + Succinate [cytosol]
   Genes: WP_077925159.1

35. Succinate transport via proton symport
   H+ [extracellular space] + Succinate [extracellular space] <=> H+ [cytosol] + Succinate [cytosol]
   Genes: WP_077924601.1 or WP_077926356.1

36. Thiamine transport in via proton symport
   H+ [extracellular space] + Thiamin [extracellular space] => H+ [cytosol] + Thiamin [cytosol]

37. L-threonine  via sodium symport
   Sodium [extracellular space] + L-Threonine [extracellular space] => Sodium [cytosol] + L-Threonine [cytosol]
   Genes: WP_077926073.1

38. Urea transport via facilitate diffusion
   Urea [extracellular space] <=> Urea [cytosol]
   Genes: WP_077926673.1

Subsystem: Transport, extracellular